Organism: Lonicera japonica
Source: MapMan bin assignment (PLAZA 5.0)

Genes assigned to this bin (1):
- Lju470A12T60

MapMan bin: Cell cycle organisation > DNA replication > preinitiation > DNA topoisomerase (TOP1)
Identifier: 13.2.1.5
Parent bin: Cell cycle organisation > DNA replication > preinitiation
